Organism: Paenilisteria riparia FSL S10-1204. Proteins placed by automatic annotation (unreviewed entries).

Sub-pathway: UDP from UMP (UMPK route)
Step 1 of 1: UMP kinase (EC 2.7.4.22). Genes: pyrH (PRIP_03733, W7D2C9), pyrH (PRIP_02803, W7DFW4)
  UMP + ATP = UDP + ADP [RHEA:24400]

Sub-pathway: CTP from UDP
Step 2 of 2: CTP synthase (glutamine hydrolyzing) (EC 6.3.4.2). Genes: pyrG (PRIP_04588, W7DKL7)
  UTP + L-glutamine + ATP + H2O = CTP + L-glutamate + ADP + phosphate + 2 H(+) [RHEA:26426]
  UTP + NH4(+) + ATP = CTP + ADP + phosphate + 2 H(+) [RHEA:16597]
  L-glutamine + H2O = L-glutamate + NH4(+) [RHEA:15889]

Pathway: CTP biosynthesis via de novo pathway (pyrimidine metabolism) in Paenilisteria riparia FSL S10-1204.
